# Protein modification > phosphorylation > protein tyrosine phosphatase (PTP) superfamily

Organism: Tripterygium wilfordii
Source: MapMan bin assignment (PLAZA 5.0)

Protein modification > phosphorylation > protein tyrosine phosphatase (PTP) superfamily > classical PTP phosphatase (1):
TWI60G0092

Protein modification > phosphorylation > protein tyrosine phosphatase (PTP) superfamily > PTP phosphatase (LMW) (2):
- TWI79G0266
- TWI79G0985

Protein modification > phosphorylation > protein tyrosine phosphatase (PTP) superfamily > PTP phosphatase (SSU72) (2):
TWI15G1138 TWI60G0409

Protein modification > phosphorylation > protein tyrosine phosphatase (PTP) superfamily > atypical PTP phosphatase (PFA-DSP) (5):
- TWI18G1256
- TWI18G1409
- TWI36G1189
- TWI38G1064
- TWI75G0057

Identifier: 18.4.24
Parent bin: Protein modification > phosphorylation
Child terms with annotated genes: Protein modification > phosphorylation > protein tyrosine phosphatase (PTP) superfamily > classical PTP phosphatase (1); Protein modification > phosphorylation > protein tyrosine phosphatase (PTP) superfamily > PTP phosphatase (LMW) (2); Protein modification > phosphorylation > protein tyrosine phosphatase (PTP) superfamily > PTP phosphatase (SSU72) (2); Protein modification > phosphorylation > protein tyrosine phosphatase (PTP) superfamily > atypical PTP phosphatase (PFA-DSP) (5)
